AGORA2 Bacteroides clarus ERR2230074: Fatty acid synthesis
Organism: Bacteroides clarus ERR2230074
102 reactions and 9 genes.

1. enoyl-[acyl-carrier-protein] reductase (NADH) (n-C10:0) (EAR100x), EC 1.3.1.9
   H+ + NADH + trans-Dec-2-enoyl-[acyl-carrier protein] => Decanoyl-ACP (n-C10:0ACP) + NAD+  (cytosol)
   Genes: ERR2230074.contigs.RAST.CDS.1244

2. 3-oxoacyl-[acyl-carrier-protein] synthase (n-C12:0) (3OAS120), EC 2.3.1.41
   Decanoyl-ACP (n-C10:0ACP) + H+ + Malonyl-[acyl-carrier protein] => 3-Oxododecanoyl-[acyl-carrier protein] + acyl carrier protein + CO2  (cytosol)
   Genes: ERR2230074.contigs.RAST.CDS.1131 and ERR2230074.contigs.RAST.CDS.3217

3. 3-oxoacyl-[acyl-carrier-protein] reductase (n-C12:0) (3OAR120), EC 1.1.1.100
   3-Oxododecanoyl-[acyl-carrier protein] + H+ + NADPH <=> (R)-3-Hydroxydodecanoyl-[acyl-carrier protein] + NADP+  (cytosol)
   Genes: ERR2230074.contigs.RAST.CDS.23

4. Fatty-acyl-ACP synthase (n-C14:0ACP), reversed (FAS140ACPrev)
   acyl carrier protein + CO2 + H2O + Myristoyl-ACP (n-C14:0ACP) + 2 NADP+ => Dodecanoyl-ACP (n-C12:0ACP) + 3 H+ + Malonyl-[acyl-carrier protein] + 2 NADPH  (cytosol)

5. 3-oxoacyl-[acyl-carrier-protein] synthase (n-C14:0) (3OAS140), EC 2.3.1.41
   Dodecanoyl-ACP (n-C12:0ACP) + H+ + Malonyl-[acyl-carrier protein] => 3-Oxotetradecanoyl-[acyl-carrier protein] + acyl carrier protein + CO2  (cytosol)
   Genes: ERR2230074.contigs.RAST.CDS.3217 and ERR2230074.contigs.RAST.CDS.1131

6. 3-oxoacyl-[acyl-carrier-protein] reductase (n-C14:0) (3OAR140), EC 1.1.1.100
   3-Oxotetradecanoyl-[acyl-carrier protein] + H+ + NADPH <=> (R)-3-Hydroxytetradecanoyl-[acyl-carrier protein] + NADP+  (cytosol)
   Genes: ERR2230074.contigs.RAST.CDS.23

7. 3-oxoacyl-[acyl-carrier-protein] synthase (n-C10:0) (3OAS100), EC 2.3.1.41
   H+ + Malonyl-[acyl-carrier protein] + Octanoyl-ACP (n-C8:0ACP) => 3-Oxodecanoyl-[acyl-carrier protein] + acyl carrier protein + CO2  (cytosol)
   Genes: ERR2230074.contigs.RAST.CDS.1131 and ERR2230074.contigs.RAST.CDS.3217

8. 3-oxoacyl-[acyl-carrier-protein] reductase (n-C10:0) (3OAR100), EC 1.1.1.100
   3-Oxodecanoyl-[acyl-carrier protein] + H+ + NADPH <=> (R)-3-Hydroxydecanoyl-[acyl-carrier protein] + NADP+  (cytosol)
   Genes: ERR2230074.contigs.RAST.CDS.23

9. 10-methyl-undecanoyl-ACPmalonyl-[acyl-carrier-protein] C-acyltransferase (decarboxylating) (3OAS10M11), EC 2.3.1.41
   10-methyl-undecanoyl-ACP + H+ + Malonyl-[acyl-carrier protein] => 12-methyl-3-oxo-tridecanoyl-ACP + acyl carrier protein + CO2  (cytosol)
   Genes: ERR2230074.contigs.RAST.CDS.3217 and ERR2230074.contigs.RAST.CDS.1131

10. 12-methyl-3-oxo-tridecanoyl-ACPNADP+ oxidoreductase (3OAR12M13), EC 1.1.1.100
   12-methyl-3-oxo-tridecanoyl-ACP + H+ + NADPH <=> 12-methyl-3-hydroxy-tridecanoyl-ACP + NADP+  (cytosol)
   Genes: ERR2230074.contigs.RAST.CDS.23

11. 10-methyl-dodecanoyl-ACPmalonyl-[acyl-carrier-protein] C-acyltransferase (decarboxylating) (3OAS10M12), EC 2.3.1.41
   10-methyl-dodecanoyl-ACP + H+ + Malonyl-[acyl-carrier protein] => 12-methyl-3-oxo-tetra-decanoyl-ACP + acyl carrier protein + CO2  (cytosol)
   Genes: ERR2230074.contigs.RAST.CDS.1131 and ERR2230074.contigs.RAST.CDS.3217

12. 12-methyl-3-oxo-tetra-decanoyl-ACPNADP+ oxidoreductase (3OAR12M14), EC 1.1.1.100
   12-methyl-3-oxo-tetra-decanoyl-ACP + H+ + NADPH <=> 12-methyl-3-hydroxy-tetra-decanoyl-ACP + NADP+  (cytosol)
   Genes: ERR2230074.contigs.RAST.CDS.23

13. 12-methyl-3-hydroxy-tetra-decanoyl-ACP hydro-lyase (3HAD12M14), EC 4.2.1.59
   12-methyl-3-hydroxy-tetra-decanoyl-ACP => 12-methyl-trans-tetra-dec-2-enoyl-ACP + H2O  (cytosol)

14. 12-methyl-trans-tetra-dec-2-enoyl-ACPNAD+ oxidoreductase (A-specific) (EAR12M14x), EC 1.3.1.9
   12-methyl-trans-tetra-dec-2-enoyl-ACP + H+ + NADH => 12-methyl-tetra-decanoyl-ACP + NAD+  (cytosol)
   Genes: ERR2230074.contigs.RAST.CDS.1244

15. 12-methyl-tetra-decanoyl-ACPmalonyl-[acyl-carrier-protein] C-acyltransferase (decarboxylating) (3OAS12M14), EC 2.3.1.41
   12-methyl-tetra-decanoyl-ACP + H+ + Malonyl-[acyl-carrier protein] => 14-methyl-3-oxo-hexa-decanoyl-ACP + acyl carrier protein + CO2  (cytosol)
   Genes: ERR2230074.contigs.RAST.CDS.3217 and ERR2230074.contigs.RAST.CDS.1131

16. 14-methyl-3-oxo-hexa-decanoyl-ACPNADP+ oxidoreductase (3OAR14M16), EC 1.1.1.100
   14-methyl-3-oxo-hexa-decanoyl-ACP + H+ + NADPH <=> 14-methyl-3-hydroxy-hexa-decanoyl-ACP + NADP+  (cytosol)
   Genes: ERR2230074.contigs.RAST.CDS.23

17. 14-methyl-3-hydroxy-hexa-decanoyl-ACP hydro-lyase (3HAD14M16), EC 4.2.1.59
   14-methyl-3-hydroxy-hexa-decanoyl-ACP => 14-methyl-trans-hexa-dec-2-enoyl-ACP + H2O  (cytosol)

18. 14-methyl-trans-hexa-dec-2-enoyl-ACPNAD+ oxidoreductase (A-specific) (EAR14M16x), EC 1.3.1.9
   14-methyl-trans-hexa-dec-2-enoyl-ACP + H+ + NADH => 14-methyl-hexa-decanoyl-ACP + NAD+  (cytosol)
   Genes: ERR2230074.contigs.RAST.CDS.1244

19. 11-methyl-dodecanoyl-ACPmalonyl-[acyl-carrier-protein] C-acyltransferase (decarboxylating) (3OAS11M12), EC 2.3.1.41
   11-methyl-dodecanoyl-ACP + H+ + Malonyl-[acyl-carrier protein] => 13-methyl-3-oxo-tetra-decanoyl-ACP + acyl carrier protein + CO2  (cytosol)
   Genes: ERR2230074.contigs.RAST.CDS.3217 and ERR2230074.contigs.RAST.CDS.1131

20. 13-methyl-3-oxo-tetra-decanoyl-ACPNADP+ oxidoreductase (3OAR13M14), EC 1.1.1.100
   13-methyl-3-oxo-tetra-decanoyl-ACP + H+ + NADPH <=> 13-methyl-3-hydroxy-tetra-decanoyl-ACP + NADP+  (cytosol)
   Genes: ERR2230074.contigs.RAST.CDS.23

21. 13-methyl-3-hydroxy-tetra-decanoyl-ACP hydro-lyase (3HAD13M14), EC 4.2.1.59
   13-methyl-3-hydroxy-tetra-decanoyl-ACP => 13-methyl-trans-tetra-dec-2-enoyl-ACP + H2O  (cytosol)

22. 13-methyl-trans-tetra-dec-2-enoyl-ACPNAD+ oxidoreductase (A-specific) (EAR13M14x), EC 1.3.1.9
   13-methyl-trans-tetra-dec-2-enoyl-ACP + H+ + NADH => 13-methyl-tetra-decanoyl-ACP + NAD+  (cytosol)
   Genes: ERR2230074.contigs.RAST.CDS.1244

23. 13-methyl-tetra-decanoyl-ACPmalonyl-[acyl-carrier-protein] C-acyltransferase (decarboxylating) (3OAS13M14), EC 2.3.1.41
   13-methyl-tetra-decanoyl-ACP + H+ + Malonyl-[acyl-carrier protein] => 15-methyl-3-oxo-hexa-decanoyl-ACP + acyl carrier protein + CO2  (cytosol)
   Genes: ERR2230074.contigs.RAST.CDS.1131 and ERR2230074.contigs.RAST.CDS.3217

24. 15-methyl-3-oxo-hexa-decanoyl-ACPNADP+ oxidoreductase (3OAR15M16), EC 1.1.1.100
   15-methyl-3-oxo-hexa-decanoyl-ACP + H+ + NADPH <=> 15-methyl-3-hydroxy-hexa-decanoyl-ACP + NADP+  (cytosol)
   Genes: ERR2230074.contigs.RAST.CDS.23

25. 15-methyl-3-hydroxy-hexa-decanoyl-ACP hydro-lyase (3HAD15M16), EC 4.2.1.59
   15-methyl-3-hydroxy-hexa-decanoyl-ACP => 15-methyl-trans-hexa-dec-2-enoyl-ACP + H2O  (cytosol)

26. 15-methyl-trans-hexa-dec-2-enoyl-ACPNAD+ oxidoreductase (A-specific) (EAR15M16x), EC 1.3.1.9
   15-methyl-trans-hexa-dec-2-enoyl-ACP + H+ + NADH => 15-methyl-hexa-decanoyl-ACP + NAD+  (cytosol)
   Genes: ERR2230074.contigs.RAST.CDS.1244

27. 12-methyl-tridecanoyl-ACPmalonyl-[acyl-carrier-protein] C-acyltransferase (decarboxylating) (3OAS12M13), EC 2.3.1.41
   12-methyl-tridecanoyl-ACP + H+ + Malonyl-[acyl-carrier protein] => 14-methyl-3-oxo-pentadecanoyl-ACP + acyl carrier protein + CO2  (cytosol)
   Genes: ERR2230074.contigs.RAST.CDS.3217 and ERR2230074.contigs.RAST.CDS.1131

28. 14-methyl-3-oxo-pentadecanoyl-ACPNADP+ oxidoreductase (3OAR14M15), EC 1.1.1.100
   14-methyl-3-oxo-pentadecanoyl-ACP + H+ + NADPH <=> 14-methyl-3-hydroxy-pentadecanoyl-ACP + NADP+  (cytosol)
   Genes: ERR2230074.contigs.RAST.CDS.23

29. 3-oxoacyl-[acyl-carrier-protein] synthase (n-C16:0) (3OAS160), EC 2.3.1.41
   H+ + Malonyl-[acyl-carrier protein] + Myristoyl-ACP (n-C14:0ACP) => 3-Oxohexadecanoyl-[acyl-carrier protein] + acyl carrier protein + CO2  (cytosol)
   Genes: ERR2230074.contigs.RAST.CDS.1131 and ERR2230074.contigs.RAST.CDS.3217

30. 3-oxoacyl-[acyl-carrier-protein] reductase (n-C16:0) (3OAR160), EC 1.1.1.100
   3-Oxohexadecanoyl-[acyl-carrier protein] + H+ + NADPH <=> R-3-hydroxypalmitoyl-[acyl-carrier protein] + NADP+  (cytosol)
   Genes: ERR2230074.contigs.RAST.CDS.23

31. 3-oxoacyl-[acyl-carrier-protein] synthase (n-C18:0) (3OAS180), EC 2.3.1.41
   H+ + Malonyl-[acyl-carrier protein] + Palmitoyl-ACP (n-C16:0ACP) => 3-Oxooctadecanoyl-[acyl-carrier protein] + acyl carrier protein + CO2  (cytosol)
   Genes: ERR2230074.contigs.RAST.CDS.3217 and ERR2230074.contigs.RAST.CDS.1131

32. 3-oxoacyl-[acyl-carrier-protein] reductase (n-C18:0) (3OAR180), EC 1.1.1.100
   3-Oxooctadecanoyl-[acyl-carrier protein] + H+ + NADPH <=> (R)-3-Hydroxyoctadecanoyl-[acyl-carrier protein] + NADP+  (cytosol)
   Genes: ERR2230074.contigs.RAST.CDS.23

33. 2-methylpropionyl-ACPmalonyl-[acyl-carrier-protein] C-acyltransferase (decarboxylating) (3OAS2M3), EC 2.3.1.41
   2-methylpropionyl-ACP,isobutyryl-ACP + H+ + Malonyl-[acyl-carrier protein] => 4-methyl-3-oxo-pentanoyl-ACP + acyl carrier protein + CO2  (cytosol)
   Genes: ERR2230074.contigs.RAST.CDS.3217 and ERR2230074.contigs.RAST.CDS.1131

34. 4-methyl-3-oxo-pentanoyl-ACPNADP+ oxidoreductase (3OAR4M5), EC 1.1.1.100
   4-methyl-3-oxo-pentanoyl-ACP + H+ + NADPH <=> 4-methyl-3-hydroxy-pentanoyl-ACP + NADP+  (cytosol)
   Genes: ERR2230074.contigs.RAST.CDS.23

35. 3-methylbutanoyl-ACPmalonyl-[acyl-carrier-protein] C-acyltransferase (decarboxylating) (3OAS3M4), EC 2.3.1.41
   3-methylbutanoyl-ACP,isovaleryl-ACP + H+ + Malonyl-[acyl-carrier protein] => 5-methyl-3-oxo-hexanoyl-ACP + acyl carrier protein + CO2  (cytosol)
   Genes: ERR2230074.contigs.RAST.CDS.1131 and ERR2230074.contigs.RAST.CDS.3217

36. 5-methyl-3-oxo-hexanoyl-ACPNADP+ oxidoreductase (3OAR5M6), EC 1.1.1.100
   5-methyl-3-oxo-hexanoyl-ACP + H+ + NADPH <=> 5-methyl-3-hydroxy-hexanoyl-ACP + NADP+  (cytosol)
   Genes: ERR2230074.contigs.RAST.CDS.23

37. 5-methyl-3-hydroxy-hexanoyl-ACP hydro-lyase (3HAD5M6), EC 4.2.1.59
   5-methyl-3-hydroxy-hexanoyl-ACP => 5-methyl-trans-hex-2-enoyl-ACP + H2O  (cytosol)

38. 5-methyl-trans-hex-2-enoyl-ACPNAD+ oxidoreductase (A-specific) (EAR5M6x), EC 1.3.1.9
   5-methyl-trans-hex-2-enoyl-ACP + H+ + NADH => 5-methyl-hexanoyl-ACP + NAD+  (cytosol)
   Genes: ERR2230074.contigs.RAST.CDS.1244

39. 5-methyl-hexanoyl-ACPmalonyl-[acyl-carrier-protein] C-acyltransferase (decarboxylating) (3OAS5M6), EC 2.3.1.41
   5-methyl-hexanoyl-ACP + H+ + Malonyl-[acyl-carrier protein] => 7-methyl-3-oxo-octanoyl-ACP + acyl carrier protein + CO2  (cytosol)
   Genes: ERR2230074.contigs.RAST.CDS.1131 and ERR2230074.contigs.RAST.CDS.3217

40. 7-methyl-3-oxo-octanoyl-ACPNADP+ oxidoreductase (3OAR7M8), EC 1.1.1.100
   7-methyl-3-oxo-octanoyl-ACP + H+ + NADPH <=> 7-methyl-3-hydroxy-octanoyl-ACP + NADP+  (cytosol)
   Genes: ERR2230074.contigs.RAST.CDS.23

41. 7-methyl-3-hydroxy-octanoyl-ACP hydro-lyase (3HAD7M8), EC 4.2.1.59
   7-methyl-3-hydroxy-octanoyl-ACP => 7-methyl-trans-oct-2-enoyl-ACP + H2O  (cytosol)

42. 7-methyl-trans-oct-2-enoyl-ACPNAD+ oxidoreductase (A-specific) (EAR7M8x), EC 1.3.1.9
   7-methyl-trans-oct-2-enoyl-ACP + H+ + NADH => 7-methyl-octanoyl-ACP + NAD+  (cytosol)
   Genes: ERR2230074.contigs.RAST.CDS.1244

43. 7-methyl-octanoyl-ACPmalonyl-[acyl-carrier-protein] C-acyltransferase (decarboxylating) (3OAS7M8), EC 2.3.1.41
   7-methyl-octanoyl-ACP + H+ + Malonyl-[acyl-carrier protein] => 9-methyl-3-oxo-decanoyl-ACP + acyl carrier protein + CO2  (cytosol)
   Genes: ERR2230074.contigs.RAST.CDS.3217 and ERR2230074.contigs.RAST.CDS.1131

44. 9-methyl-3-oxo-decanoyl-ACPNADP+ oxidoreductase (3OAR9M10), EC 1.1.1.100
   9-methyl-3-oxo-decanoyl-ACP + H+ + NADPH <=> 9-methyl-3-hydroxy-decanoyl-ACP + NADP+  (cytosol)
   Genes: ERR2230074.contigs.RAST.CDS.23

45. 9-methyl-3-hydroxy-decanoyl-ACP hydro-lyase (3HAD9M10), EC 4.2.1.59
   9-methyl-3-hydroxy-decanoyl-ACP => 9-methyl-trans-dec-2-enoyl-ACP + H2O  (cytosol)

46. 9-methyl-trans-dec-2-enoyl-ACPNAD+ oxidoreductase (A-specific) (EAR9M10x), EC 1.3.1.9
   9-methyl-trans-dec-2-enoyl-ACP + H+ + NADH => 9-methyl-decanoyl-ACP + NAD+  (cytosol)
   Genes: ERR2230074.contigs.RAST.CDS.1244

47. 9-methyl-decanoyl-ACPmalonyl-[acyl-carrier-protein] C-acyltransferase (decarboxylating) (3OAS9M10), EC 2.3.1.41
   9-methyl-decanoyl-ACP + H+ + Malonyl-[acyl-carrier protein] => 11-methyl-3-oxo-dodecanoyl-ACP + acyl carrier protein + CO2  (cytosol)
   Genes: ERR2230074.contigs.RAST.CDS.3217 and ERR2230074.contigs.RAST.CDS.1131

48. 11-methyl-3-oxo-dodecanoyl-ACPNADP+ oxidoreductase (3OAR11M12), EC 1.1.1.100
   11-methyl-3-oxo-dodecanoyl-ACP + H+ + NADPH <=> 11-methyl-3-hydroxy-dodecanoyl-ACP + NADP+  (cytosol)
   Genes: ERR2230074.contigs.RAST.CDS.23

49. 11-methyl-3-hydroxy-dodecanoyl-ACP hydro-lyase (3HAD11M12), EC 4.2.1.59
   11-methyl-3-hydroxy-dodecanoyl-ACP => 11-methyl-trans-dodec-2-enoyl-ACP + H2O  (cytosol)

50. 11-methyl-trans-dodec-2-enoyl-ACPNAD+ oxidoreductase (A-specific) (EAR11M12x), EC 1.3.1.9
   11-methyl-trans-dodec-2-enoyl-ACP + H+ + NADH => 11-methyl-dodecanoyl-ACP + NAD+  (cytosol)
   Genes: ERR2230074.contigs.RAST.CDS.1244

51. 4-methyl-3-oxo-hexanoyl-ACPmalonyl-[acyl-carrier-protein] C-acyltransferase (decarboxylating) (3OAS4M3O6), EC 2.3.1.41
   2-methylbutanoyl-ACP,2-methylbutyryl-ACP + H+ + Malonyl-[acyl-carrier protein] => 4-methyl-3-oxo-hexanoyl-ACP + acyl carrier protein + CO2  (cytosol)
   Genes: ERR2230074.contigs.RAST.CDS.1131 and ERR2230074.contigs.RAST.CDS.3217

52. 4-methyl-3-oxo-hexanoyl-ACPNADP+ oxidoreductase (3OAR4M6), EC 1.1.1.100
   4-methyl-3-oxo-hexanoyl-ACP + H+ + NADPH <=> 4-methyl-3-hydroxy-hexanoyl-ACP + NADP+  (cytosol)
   Genes: ERR2230074.contigs.RAST.CDS.23

53. 4-methyl-3-hydroxy-hexanoyl-ACP hydro-lyase (3HAD4M6), EC 4.2.1.59
   4-methyl-3-hydroxy-hexanoyl-ACP => 4-methyl-trans-hex-2-enoyl-ACP + H2O  (cytosol)

54. 4-methyl-trans-hex-2-enoyl-ACPNAD+ oxidoreductase (A-specific) (EAR4M6x), EC 1.3.1.9
   4-methyl-trans-hex-2-enoyl-ACP + H+ + NADH => 4-methyl-hexanoyl-ACP + NAD+  (cytosol)
   Genes: ERR2230074.contigs.RAST.CDS.1244

55. 4-methyl-hexanoyl-ACPmalonyl-[acyl-carrier-protein] C-acyltransferase (decarboxylating) (3OAS4M6), EC 2.3.1.41
   4-methyl-hexanoyl-ACP + H+ + Malonyl-[acyl-carrier protein] => 6-methyl-3-oxo-octanoyl-ACP + acyl carrier protein + CO2  (cytosol)
   Genes: ERR2230074.contigs.RAST.CDS.1131 and ERR2230074.contigs.RAST.CDS.3217

56. 6-methyl-3-oxo-octanoyl-ACPNADP+ oxidoreductase (3OAR6M8), EC 1.1.1.100
   6-methyl-3-oxo-octanoyl-ACP + H+ + NADPH <=> 6-methyl-3-hydroxy-octanoyl-ACP + NADP+  (cytosol)
   Genes: ERR2230074.contigs.RAST.CDS.23

57. 6-methyl-3-hydroxy-octanoyl-ACP hydro-lyase (3HAD6M8), EC 4.2.1.59
   6-methyl-3-hydroxy-octanoyl-ACP => 6-methyl-trans-oct-2-enoyl-ACP + H2O  (cytosol)

58. 6-methyl-trans-oct-2-enoyl-ACPNAD+ oxidoreductase (A-specific) (EAR6M8x), EC 1.3.1.9
   6-methyl-trans-oct-2-enoyl-ACP + H+ + NADH => 6-methyl-octanoyl-ACP + NAD+  (cytosol)
   Genes: ERR2230074.contigs.RAST.CDS.1244

59. 6-methyl-octanoyl-ACPmalonyl-[acyl-carrier-protein] C-acyltransferase (decarboxylating) (3OAS6M8), EC 2.3.1.41
   6-methyl-octanoyl-ACP + H+ + Malonyl-[acyl-carrier protein] => 8-methyl-3-oxo-decanoyl-ACP + acyl carrier protein + CO2  (cytosol)
   Genes: ERR2230074.contigs.RAST.CDS.3217 and ERR2230074.contigs.RAST.CDS.1131

60. 8-methyl-3-oxo-decanoyl-ACPNADP+ oxidoreductase (3OAR8M10), EC 1.1.1.100
   8-methyl-3-oxo-decanoyl-ACP + H+ + NADPH <=> 8-methyl-3-hydroxy-decanoyl-ACP + NADP+  (cytosol)
   Genes: ERR2230074.contigs.RAST.CDS.23

61. 8-methyl-3-hydroxy-decanoyl-ACP hydro-lyase (3HAD8M10), EC 4.2.1.59
   8-methyl-3-hydroxy-decanoyl-ACP => 8-methyl-trans-dec-2-enoyl-ACP + H2O  (cytosol)

62. 8-methyl-trans-dec-2-enoyl-ACPNAD+ oxidoreductase (A-specific) (EAR8M10x), EC 1.3.1.9
   8-methyl-trans-dec-2-enoyl-ACP + H+ + NADH => 8-methyl-decanoyl-ACP + NAD+  (cytosol)
   Genes: ERR2230074.contigs.RAST.CDS.1244

63. 8-methyl-decanoyl-ACPmalonyl-[acyl-carrier-protein] C-acyltransferase (decarboxylating) (3OAS8M10), EC 2.3.1.41
   8-methyl-decanoyl-ACP + H+ + Malonyl-[acyl-carrier protein] => 10-methyl-3-oxo-dodecanoyl-ACP + acyl carrier protein + CO2  (cytosol)
   Genes: ERR2230074.contigs.RAST.CDS.3217 and ERR2230074.contigs.RAST.CDS.1131

64. 10-methyl-3-oxo-dodecanoyl-ACPNADP+ oxidoreductase (3OAR10M12), EC 1.1.1.100
   10-methyl-3-oxo-dodecanoyl-ACP + H+ + NADPH <=> 10-methyl-3-hydroxy-dodecanoyl-ACP + NADP+  (cytosol)
   Genes: ERR2230074.contigs.RAST.CDS.23

65. 10-methyl-3-hydroxy-dodecanoyl-ACP hydro-lyase (3HAD10M12), EC 4.2.1.59
   10-methyl-3-hydroxy-dodecanoyl-ACP => 10-methyl-trans-dodec-2-enoyl-ACP + H2O  (cytosol)

66. 10-methyl-trans-dodec-2-enoyl-ACPNAD+ oxidoreductase (A-specific) (EAR10M12x), EC 1.3.1.9
   10-methyl-trans-dodec-2-enoyl-ACP + H+ + NADH => 10-methyl-dodecanoyl-ACP + NAD+  (cytosol)
   Genes: ERR2230074.contigs.RAST.CDS.1244

67. 4-methyl-pentanoyl-ACPmalonyl-[acyl-carrier-protein] C-acyltransferase (decarboxylating) (3OAS4M5), EC 2.3.1.41
   4-methyl-pentanoyl-ACP + H+ + Malonyl-[acyl-carrier protein] => 6-methyl-3-oxo-heptanoyl-ACP + acyl carrier protein + CO2  (cytosol)
   Genes: ERR2230074.contigs.RAST.CDS.3217 and ERR2230074.contigs.RAST.CDS.1131

68. 6-methyl-3-oxo-heptanoyl-ACPNADP+ oxidoreductase (3OAR6M7), EC 1.1.1.100
   6-methyl-3-oxo-heptanoyl-ACP + H+ + NADPH <=> 6-methyl-3-hydroxy-heptanoyl-ACP + NADP+  (cytosol)
   Genes: ERR2230074.contigs.RAST.CDS.23

69. 3-oxoacyl-[acyl-carrier-protein] synthase (n-C6:0) (3OAS60), EC 2.3.1.41
   Butyryl-ACP (n-C4:0ACP) + H+ + Malonyl-[acyl-carrier protein] => 3-Oxohexanoyl-[acyl-carrier protein] + acyl carrier protein + CO2  (cytosol)
   Genes: ERR2230074.contigs.RAST.CDS.3217 and ERR2230074.contigs.RAST.CDS.1131

70. 3-oxoacyl-[acyl-carrier-protein] reductase (n-C6:0) (3OAR60), EC 1.1.1.100
   3-Oxohexanoyl-[acyl-carrier protein] + H+ + NADPH <=> (R)-3-Hydroxyhexanoyl-[acyl-carrier protein] + NADP+  (cytosol)
   Genes: ERR2230074.contigs.RAST.CDS.23

71. 6-methyl-heptanoyl-ACPmalonyl-[acyl-carrier-protein] C-acyltransferase (decarboxylating) (3OAS6M7), EC 2.3.1.41
   6-methyl-heptanoyl-ACP + H+ + Malonyl-[acyl-carrier protein] => 8-methyl-3-oxo-nonanoyl-ACP + acyl carrier protein + CO2  (cytosol)
   Genes: ERR2230074.contigs.RAST.CDS.3217 and ERR2230074.contigs.RAST.CDS.1131

72. 8-methyl-3-oxo-nonanoyl-ACPNADP+ oxidoreductase (3OAR8M9), EC 1.1.1.100
   8-methyl-3-oxo-nonanoyl-ACP + H+ + NADPH <=> 8-methyl-3-hydroxy-nonanoyl-ACP + NADP+  (cytosol)
   Genes: ERR2230074.contigs.RAST.CDS.23

73. 3-oxoacyl-[acyl-carrier-protein] synthase (n-C8:0) (3OAS80), EC 2.3.1.41
   H+ + Hexanoyl-ACP (n-C6:0ACP) + Malonyl-[acyl-carrier protein] => 3-Oxooctanoyl-[acyl-carrier protein] + acyl carrier protein + CO2  (cytosol)
   Genes: ERR2230074.contigs.RAST.CDS.3217 and ERR2230074.contigs.RAST.CDS.1131

74. 3-oxoacyl-[acyl-carrier-protein] reductase (n-C8:0) (3OAR80), EC 1.1.1.100
   3-Oxooctanoyl-[acyl-carrier protein] + H+ + NADPH <=> (R)-3-Hydroxyoctanoyl-[acyl-carrier protein] + NADP+  (cytosol)
   Genes: ERR2230074.contigs.RAST.CDS.23

75. 8-methyl-nonanoyl-ACPmalonyl-[acyl-carrier-protein] C-acyltransferase (decarboxylating) (3OAS8M9), EC 2.3.1.41
   8-methyl-nonanoyl-ACP + H+ + Malonyl-[acyl-carrier protein] => 10-methyl-3-oxo-undecanoyl-ACP + acyl carrier protein + CO2  (cytosol)
   Genes: ERR2230074.contigs.RAST.CDS.1131 and ERR2230074.contigs.RAST.CDS.3217

76. 10-methyl-3-oxo-undecanoyl-ACPNADP+ oxidoreductase (3OAR10M11), EC 1.1.1.100
   10-methyl-3-oxo-undecanoyl-ACP + H+ + NADPH <=> 10-methyl-3-hydroxy-undecanoyl-ACP + NADP+  (cytosol)
   Genes: ERR2230074.contigs.RAST.CDS.23

77. beta-ketoacyl-ACP synthase (KAS14), EC 2.3.1.41
   Acetyl-ACP + H+ + Malonyl-[acyl-carrier protein] => acyl carrier protein + Acetoacetyl-ACP + CO2  (cytosol)
   Genes: ERR2230074.contigs.RAST.CDS.1131 and ERR2230074.contigs.RAST.CDS.3217

78. 3-oxoacyl-[acyl-carrier-protein] reductase (n-C4:0) (3OAR40), EC 1.1.1.100
   Acetoacetyl-ACP + H+ + NADPH <=> (3R)-3-Hydroxyacyl-[acyl-carrier protein] + NADP+  (cytosol)
   Genes: ERR2230074.contigs.RAST.CDS.23

79. 10-methyl-trans-undec-2-enoyl-ACPNAD+ oxidoreductase (A-specific) (EAR10M11x), EC 1.3.1.9
   10-methyl-trans-undec-2-enoyl-ACP + H+ + NADH => 10-methyl-undecanoyl-ACP + NAD+  (cytosol)
   Genes: ERR2230074.contigs.RAST.CDS.1244

80. enoyl-[acyl-carrier-protein] reductase (NADH) (n-C12:0) (EAR120x), EC 1.3.1.9
   H+ + NADH + trans-Dodec-2-enoyl-[acyl-carrier protein] => Dodecanoyl-ACP (n-C12:0ACP) + NAD+  (cytosol)
   Genes: ERR2230074.contigs.RAST.CDS.1244

81. 12-methyl-trans-tridec-2-enoyl-ACPNAD+ oxidoreductase (A-specific) (EAR12M13x), EC 1.3.1.9
   12-methyl-trans-tridec-2-enoyl-ACP + H+ + NADH => 12-methyl-tridecanoyl-ACP + NAD+  (cytosol)
   Genes: ERR2230074.contigs.RAST.CDS.1244

82. enoyl-[acyl-carrier-protein] reductase (NADH) (n-C14:0) (EAR140x), EC 1.3.1.9
   H+ + NADH + trans-Tetradec-2-enoyl-[acyl-carrier protein] => Myristoyl-ACP (n-C14:0ACP) + NAD+  (cytosol)
   Genes: ERR2230074.contigs.RAST.CDS.1244

83. 14-methyl-trans-pentadec-2-enoyl-ACPNAD+ oxidoreductase (A-specific) (EAR14M15x), EC 1.3.1.9
   14-methyl-trans-pentadec-2-enoyl-ACP + H+ + NADH => 14-methyl-pentadecanoyl-ACP + NAD+  (cytosol)
   Genes: ERR2230074.contigs.RAST.CDS.1244

84. enoyl-[acyl-carrier-protein] reductase (NADH) (n-C16:0) (EAR160x), EC 1.3.1.9
   H+ + NADH + trans-Hexadec-2-enoyl-[acyl-carrier protein] => NAD+ + Palmitoyl-ACP (n-C16:0ACP)  (cytosol)
   Genes: ERR2230074.contigs.RAST.CDS.1244

85. enoyl-[acyl-carrier-protein] reductase (NADH) (n-C18:0) (EAR180x), EC 1.3.1.9
   H+ + NADH + trans-octadec-2-enoyl-[acyl-carrier protein] => NAD+ + Octadecanoyl-ACP (n-C18:0ACP)  (cytosol)
   Genes: ERR2230074.contigs.RAST.CDS.1244

86. enoyl-[acyl-carrier-protein] reductase (NADH) (n-C4:0) (EAR40x), EC 1.3.1.9
   But-2-enoyl-[acyl-carrier protein] + H+ + NADH => Butyryl-ACP (n-C4:0ACP) + NAD+  (cytosol)
   Genes: ERR2230074.contigs.RAST.CDS.1244

87. 4-methyl-trans-pent-2-enoyl-ACPNAD+ oxidoreductase (A-specific) (EAR4M5x), EC 1.3.1.9
   4-methyl-trans-pent-2-enoyl-ACP + H+ + NADH => 4-methyl-pentanoyl-ACP + NAD+  (cytosol)
   Genes: ERR2230074.contigs.RAST.CDS.1244

88. enoyl-[acyl-carrier-protein] reductase (NADH) (n-C6:0) (EAR60x), EC 1.3.1.9
   H+ + NADH + trans-Hex-2-enoyl-[acyl-carrier protein] => Hexanoyl-ACP (n-C6:0ACP) + NAD+  (cytosol)
   Genes: ERR2230074.contigs.RAST.CDS.1244

89. 6-methyl-trans-hept-2-enoyl-ACPNAD+ oxidoreductase (A-specific) (EAR6M7x), EC 1.3.1.9
   6-methyl-trans-hept-2-enoyl-ACP + H+ + NADH => 6-methyl-heptanoyl-ACP + NAD+  (cytosol)
   Genes: ERR2230074.contigs.RAST.CDS.1244

90. enoyl-[acyl-carrier-protein] reductase (NADH) (n-C8:0) (EAR80x), EC 1.3.1.9
   H+ + NADH + trans-Oct-2-enoyl-[acyl-carrier protein] => NAD+ + Octanoyl-ACP (n-C8:0ACP)  (cytosol)
   Genes: ERR2230074.contigs.RAST.CDS.1244

91. 8-methyl-trans-non-2-enoyl-ACPNAD+ oxidoreductase (A-specific) (EAR8M9x), EC 1.3.1.9
   8-methyl-trans-non-2-enoyl-ACP + H+ + NADH => 8-methyl-nonanoyl-ACP + NAD+  (cytosol)
   Genes: ERR2230074.contigs.RAST.CDS.1244

92. Fatty-Acid- Coenzyme A Ligase (Tetradecanoate) (FACOAL140i), EC 6.2.1.3
   ATP + CoA + tetradecanoate (n-C14:0) => AMP + Diphosphate + Tetradecanoyl-CoA (n-C14:0CoA)  (cytosol)
   Genes: ERR2230074.contigs.RAST.CDS.1199 or ERR2230074.contigs.RAST.CDS.2711 or ERR2230074.contigs.RAST.CDS.1719 or ERR2230074.contigs.RAST.CDS.1915 or ERR2230074.contigs.RAST.CDS.1266

93. C160 Fatty Acid Activation (FACOAL160i), EC 6.2.1.3
   ATP + CoA + Hexadecanoate (n-C16:0) => AMP + Palmitoyl-CoA (n-C16:0CoA) + Diphosphate  (cytosol)
   Genes: ERR2230074.contigs.RAST.CDS.1199 or ERR2230074.contigs.RAST.CDS.2711 or ERR2230074.contigs.RAST.CDS.1719 or ERR2230074.contigs.RAST.CDS.1266 or ERR2230074.contigs.RAST.CDS.1915

94. Fatty-Acid- Coenzyme A Ligase (Hexadecenoate) (FACOAL161)
   ATP + CoA + Hexadecenoate (n-C16:1) <=> AMP + Hexadecenoyl-CoA (n-C16:1CoA) + Diphosphate  (cytosol)
   Genes: ERR2230074.contigs.RAST.CDS.1915 or ERR2230074.contigs.RAST.CDS.1266 or ERR2230074.contigs.RAST.CDS.1719 or ERR2230074.contigs.RAST.CDS.2711 or ERR2230074.contigs.RAST.CDS.1199

95. C180 Fatty Acid Activation (FACOAL180i), EC 6.2.1.3
   ATP + CoA + octadecanoate (n-C18:0) => AMP + Diphosphate + Stearoyl-CoA (n-C18:0CoA)  (cytosol)
   Genes: ERR2230074.contigs.RAST.CDS.1199 or ERR2230074.contigs.RAST.CDS.1719 or ERR2230074.contigs.RAST.CDS.2711 or ERR2230074.contigs.RAST.CDS.1915 or ERR2230074.contigs.RAST.CDS.1266

96. C181 Fatty Acid Activation (FACOAL181i), EC 6.2.1.3
   ATP + CoA + octadecenoate (n-C18:1) => AMP + Octadecenoyl-CoA (n-C18:1CoA) + Diphosphate  (cytosol)
   Genes: ERR2230074.contigs.RAST.CDS.1199 or ERR2230074.contigs.RAST.CDS.1266 or ERR2230074.contigs.RAST.CDS.1915 or ERR2230074.contigs.RAST.CDS.2711 or ERR2230074.contigs.RAST.CDS.1719

97. fatty-acid--CoA ligase (ANTEISO15) (FACOALAI15), EC 6.2.1.3
   ATP + CoA + Fatty acid (Anteiso-C15:0) <=> fa4coa,Anteiso-C15:0 CoA Anteisopentadecanoyl-CoA + AMP + Diphosphate  (cytosol)
   Genes: ERR2230074.contigs.RAST.CDS.1719 or ERR2230074.contigs.RAST.CDS.2711 or ERR2230074.contigs.RAST.CDS.1266 or ERR2230074.contigs.RAST.CDS.1915 or ERR2230074.contigs.RAST.CDS.1199

98. fatty-acid--CoA ligase (ANTEISO17) (FACOALAI17), EC 6.2.1.3
   ATP + CoA + Fatty acid (Anteiso-C17:0) <=> fa12coa,Anteiso-C17:0 CoA Anteisoheptadecanoyl-CoA + AMP + Diphosphate  (cytosol)
   Genes: ERR2230074.contigs.RAST.CDS.1199 or ERR2230074.contigs.RAST.CDS.1719 or ERR2230074.contigs.RAST.CDS.2711 or ERR2230074.contigs.RAST.CDS.1915 or ERR2230074.contigs.RAST.CDS.1266

99. fatty-acid--CoA ligase (ISO14) (FACOALI14), EC 6.2.1.3
   ATP + CoA + Fatty acid (Iso-C14:0) <=> AMP + fa1coa,Iso-C14:0 CoA Isotetradecanoyl-CoA + Diphosphate  (cytosol)
   Genes: ERR2230074.contigs.RAST.CDS.1266 or ERR2230074.contigs.RAST.CDS.1915 or ERR2230074.contigs.RAST.CDS.1719 or ERR2230074.contigs.RAST.CDS.2711 or ERR2230074.contigs.RAST.CDS.1199

100. fatty-acid--CoA ligase (ISO15) (FACOALI15), EC 6.2.1.3
   ATP + CoA + Fatty acid (Iso-C15:0) <=> AMP + fa3coa,Iso-C15:0 CoA Isopentadecanoyl-CoA + Diphosphate  (cytosol)
   Genes: ERR2230074.contigs.RAST.CDS.1915 or ERR2230074.contigs.RAST.CDS.1266 or ERR2230074.contigs.RAST.CDS.1719 or ERR2230074.contigs.RAST.CDS.2711 or ERR2230074.contigs.RAST.CDS.1199

101. fatty-acid--CoA ligase (ISO16) (FACOALI16), EC 6.2.1.3
   ATP + CoA + Fatty acid (iso-C16:0) <=> AMP + fa6coa,Iso-C16:0 CoA Isohexadecanoyl-CoA + Diphosphate  (cytosol)
   Genes: ERR2230074.contigs.RAST.CDS.1915 or ERR2230074.contigs.RAST.CDS.1266 or ERR2230074.contigs.RAST.CDS.2711 or ERR2230074.contigs.RAST.CDS.1719 or ERR2230074.contigs.RAST.CDS.1199

102. fatty-acid--CoA ligase (ISO17) (FACOALI17), EC 6.2.1.3
   ATP + CoA + Fatty acid (Iso-C17:0) <=> AMP + fa11coa, Iso-C17:0 CoA Isoheptadecanoyl-CoA + Diphosphate  (cytosol)
   Genes: ERR2230074.contigs.RAST.CDS.1199 or ERR2230074.contigs.RAST.CDS.1915 or ERR2230074.contigs.RAST.CDS.1266 or ERR2230074.contigs.RAST.CDS.1719 or ERR2230074.contigs.RAST.CDS.2711